MapMan bin: RNA processing > organelle machinery > plastidial mRNA stabilisation
Species: Aquilegia oxysepala
Database: MapMan bin assignment (PLAZA 5.0)
Identifier: 16.11.2
Parent bin: RNA processing > organelle machinery
Child terms with annotated genes: RNA processing > organelle machinery > plastidial mRNA stabilisation > ribonucleoprotein (CP29) (1); RNA processing > organelle machinery > plastidial mRNA stabilisation > ribonucleoprotein (CP31) (2); RNA processing > organelle machinery > plastidial mRNA stabilisation > ribonucleoprotein (CP33b) (1)

RNA processing > organelle machinery > plastidial mRNA stabilisation > ribonucleoprotein (CP29) (1):
Aqoxy2G01858

RNA processing > organelle machinery > plastidial mRNA stabilisation > ribonucleoprotein (CP31) (2):
Aqoxy5G03669, Aqoxy3G01290

RNA processing > organelle machinery > plastidial mRNA stabilisation > ribonucleoprotein (CP33b) (1):
Aqoxy3G02321
